A KEGG organism pathway
Organism: Dictyoglomus turgidum (Prokaryotes > Bacteria > Dictyoglomota > Dictyoglomus)
Genes are placed on KEGG's reference pathway by orthology. The organism may not use every step.
Only part of this genome's gene assignments is listed here.

Genes
  ffs (Dtur_R0033): signal recognition particle 4.5S RNA [K01983]
  Dtur_1410: preprotein translocase subunit SecA [K03070; EC 7.4.2.8]
  Dtur_1604: preprotein translocase subunit SecD [K03072]
  Dtur_1376: preprotein translocase subunit SecE [K03073]
  Dtur_1603: preprotein translocase subunit SecF [K03074]
  Dtur_1134: preprotein translocase subunit SecG [K03075]
  Dtur_1000: preprotein translocase subunit SecY [K03076]
  Dtur_1532: signal peptidase I [K03100; EC 3.4.21.89]
  Dtur_0950: signal peptidase II [K03101; EC 3.4.23.36]
  Dtur_1538: signal recognition particle subunit SRP54 [K03106; EC 3.6.5.4]
  Dtur_0948: fused signal recognition particle receptor [K03110]
  Dtur_1605: preprotein translocase subunit YajC [K03210]
  Dtur_0119: YidC/Oxa1 family membrane protein insertase [K03217]

The pathway described above: Protein export - Dictyoglomus turgidum
KEGG pathway dtu03060
Class: Genetic Information Processing > Folding, sorting and degradation
